GMP biosynthesis in Dentipellis fragilis

Class: Purine metabolism. Proteins placed by automatic annotation (unreviewed entries).

Sub-pathway: GMP from XMP (L-Gln route)
Step 1 of 1: GMP synthase (glutamine-hydrolyzing) (EC 6.3.5.2). Genes: EVG20_g7781 (A0A4Y9YA93)
  XMP + L-glutamine + ATP + H2O = GMP + L-glutamate + AMP + diphosphate + 2 H(+) [RHEA:11680]
